Pathway: Butanoate metabolism - Rhinichthys klamathensis goyatoka (western speckled dace)
KEGG pathway rkg00650
Organism: Rhinichthys klamathensis goyatoka (western speckled dace) (Eukaryotes > Animals > Fishes > Cypriniformes)
Genes are placed on KEGG's reference pathway by orthology. The organism may not use every step.
Class: Metabolism > Carbohydrate metabolism

## GABA (gamma-Aminobutyrate) shunt (module M00027, complete in this genome)
1. L-Glutamate => 4-Aminobutanoate. L-Glutamate <=> 4-Aminobutanoate + CO2 (R00261, EC 4.1.1.15). Catalysed by glutamate decarboxylase: gad2 (130084433), gad3 (130089366), gad1b (130100582), gad1a (130102868).
2. 4-Aminobutanoate <=> Succinate semialdehyde. 4-Aminobutanoate + 2-Oxoglutarate <=> Succinate semialdehyde + L-Glutamate (R01648, EC 2.6.1.19). Catalysed by 4-aminobutyrate aminotransferase / (S)-3-amino-2-methylpropionate transaminase: abat (130090684).
3. Succinate semialdehyde => Succinate. Succinate semialdehyde + NAD+ + H2O <=> Succinate + NADH + H+ (R00713, EC 1.2.1.24). Catalysed by succinate-semialdehyde dehydrogenase: aldh5a1 (130104375).

## Ketone body biosynthesis, acetyl-CoA => acetoacetate/3-hydroxybutyrate/acetone (module M00088, partly present)
1. Acetyl-CoA <=> Acetoacetyl-CoA. 2 Acetyl-CoA <=> CoA + Acetoacetyl-CoA (R00238, EC 2.3.1.9). Catalysed by acetyl-CoA C-acetyltransferase: acat2 (130075470), acat1 (130078762).
2. Acetoacetyl-CoA + Acetyl-CoA => (S)-3-Hydroxy-3-methylglutaryl-CoA. (S)-3-Hydroxy-3-methylglutaryl-CoA + CoA <=> Acetyl-CoA + H2O + Acetoacetyl-CoA (R01978, EC 2.3.3.10). Catalysed by hydroxymethylglutaryl-CoA synthase: hmgcs1 (130069375).
3. (S)-3-Hydroxy-3-methylglutaryl-CoA => Acetoacetate + Acetyl-CoA. (S)-3-Hydroxy-3-methylglutaryl-CoA <=> Acetyl-CoA + Acetoacetate (R01360, EC 4.1.3.4). Catalysed by hydroxymethylglutaryl-CoA lyase: hmgcll1 (130092334), hmgcl (130097493).
4. Acetoacetate <=> (R)-3-Hydroxybutanoate. (R)-3-Hydroxybutanoate + NAD+ <=> Acetoacetate + NADH + H+ (R01361, EC 1.1.1.30). Catalysed by 3-hydroxybutyrate dehydrogenase: bdh1 (130103372).
5. From the product of step 3: Acetoacetate => Acetone. Reaction R01366. No gene is listed for this step.

## Further reactions
Acetoacetate <=> Acetoacetyl-CoA. Succinyl-CoA + Acetoacetate <=> Succinate + Acetoacetyl-CoA (R00410, EC 2.8.3.5). Catalysed by 3-oxoacid CoA-transferase: oxct1a (130072436).
Acetoacetate => Acetoacetyl-CoA. ATP + Acetoacetate + CoA <=> AMP + Diphosphate + Acetoacetyl-CoA (R01357, EC 6.2.1.16). Catalysed by acetoacetyl-CoA synthetase: aacs (130097153).
Butanoyl-CoA => Crotonoyl-CoA. Butanoyl-CoA + FAD <=> FADH2 + Crotonoyl-CoA (R01175, EC 1.3.8.1). Catalysed by butyryl-CoA dehydrogenase: acads (130094903).
Butanoic acid => Butanoyl-CoA. ATP + Butanoic acid + CoA <=> AMP + Diphosphate + Butanoyl-CoA (R01176, EC 6.2.1.2). Catalysed by medium-chain acyl-CoA synthetase: acsm3 (130092297).
Crotonoyl-CoA <=> (S)-3-Hydroxybutanoyl-CoA. (S)-3-Hydroxybutanoyl-CoA <=> Crotonoyl-CoA + H2O (R03026, EC 4.2.1.17). Catalysed by enoyl-CoA hydratase: echs1 (130089669); enoyl-CoA hydratase / 3-hydroxyacyl-CoA dehydrogenase / 3,2-trans-enoyl-CoA isomerase: ehhadh (130085777); enoyl-CoA hydratase / long-chain 3-hydroxyacyl-CoA dehydrogenase: hadhab (130080259), hadhaa (130103211).
(S)-3-Hydroxybutanoyl-CoA <=> Acetoacetyl-CoA. (S)-3-Hydroxybutanoyl-CoA + NAD+ <=> Acetoacetyl-CoA + NADH + H+ (R01975, EC 1.1.1.35). Catalysed by 3-hydroxyacyl-CoA dehydrogenase: hadh (130087329); enoyl-CoA hydratase / 3-hydroxyacyl-CoA dehydrogenase / 3,2-trans-enoyl-CoA isomerase: ehhadh.
2-Oxoglutarate => 2-Hydroxyglutarate. 2-Hydroxyglutarate + FAD <=> 2-Oxoglutarate + FADH2 (R03534, EC 1.1.99.2). Catalysed by 2-hydroxyglutarate dehydrogenase: l2hgdh (130088247).

## Modules complete in this genome
GABA (gamma-Aminobutyrate) shunt (M00027)
